Organism: Aquila chrysaetos chrysaetos. Proteins placed by automatic annotation (unreviewed entries).

Sub-pathway: L-glutamate from L-proline
Step 2 of 2: L-glutamate gamma-semialdehyde dehydrogenase (EC 1.2.1.88). Genes: ALDH4A1 (A0A663DVJ9)
  L-glutamate 5-semialdehyde + NAD(+) + H2O = L-glutamate + NADH + 2 H(+) [RHEA:30235]

Pathway: L-proline degradation into L-glutamate (amino-acid degradation) in Aquila chrysaetos chrysaetos.
